Menaquinone biosynthesis in Streptomyces qinglanensis

Class: Quinol/quinone metabolism. Proteins placed by automatic annotation (unreviewed entries).

Sub-pathway: menaquinol from 1,4-dihydroxy-2-naphthoate
Step 2 of 2: demethylmenaquinone methyltransferase (EC 2.1.1.163). Genes: menG (SAMN05421870_12083, A0A1H9WSX4)
  a 2-demethylmenaquinol + S-adenosyl-L-methionine = a menaquinol + S-adenosyl-L-homocysteine + H(+) [RHEA:42640]

Not placed at a step:
Member: futalosine hydrolase (EC 3.2.2.26). Genes: mqnB (SAMN05421870_11433, A0A1H9VY05)
  futalosine + H2O = dehypoxanthine futalosine + hypoxanthine [RHEA:25904]
Member: cyclic dehypoxanthinyl futalosine synthase (EC 1.21.98.1). Genes: mqnC (SAMN05421870_12084, A0A1H9WT56)
  dehypoxanthine futalosine + S-adenosyl-L-methionine = cyclic dehypoxanthinylfutalosinate + 5'-deoxyadenosine + L-methionine + H(+) [RHEA:33083]
Member: 5,8-dihydroxy-2-naphthoate synthase (EC 4.1.99.29). Genes: mqnD (SAMN05421870_11432, A0A1H9VYF4)
  cyclic dehypoxanthinylfutalosinate = 1,4-dihydroxy-6-naphthoate + dihydroxyacetone [RHEA:33087]
Member: chorismate dehydratase (EC 4.2.1.151). Genes: mqnA (SAMN05421870_12085, A0A1H9WST0)
  chorismate = 3-[(1-carboxyvinyl)-oxy]benzoate + H2O [RHEA:40051]
Other members. Genes: SAMN05421870_104456 (A0A1H9SFL6)
